A KEGG organism pathway
Organism: Streptomyces lydicus A02 (Prokaryotes > Bacteria > Actinomycetota > Streptomyces)
Genes are placed on KEGG's reference pathway by orthology. The organism may not use every step.

## Reaction sequence 1 (genes listed for only part of it)
(1) Palmitoyl-CoA => trans-Hexadec-2-enoyl-CoA. Palmitoyl-CoA + FAD <=> trans-Hexadec-2-enoyl-CoA + FADH2 (R01279, EC 1.3.3.6, 1.3.8.7, 1.3.8.8). Catalysed by acyl-CoA oxidase: T261_3448; acyl-CoA dehydrogenase: T261_0703, T261_06774, T261_7619, T261_2061, T261_1742; long-chain-acyl-CoA dehydrogenase: T261_1243, T261_5316.
(2) trans-Hexadec-2-enoyl-CoA <=> (S)-3-Hydroxyhexadecanoyl-CoA. (S)-3-Hydroxyhexadecanoyl-CoA <=> trans-Hexadec-2-enoyl-CoA + H2O (R04738, EC 4.2.1.17). Catalysed by enoyl-CoA hydratase: T261_2618; 3-hydroxyacyl-CoA dehydrogenase / enoyl-CoA hydratase / 3-hydroxybutyryl-CoA epimerase: T261_1241.
(3) (S)-3-Hydroxyhexadecanoyl-CoA <=> 3-Oxopalmitoyl-CoA. (S)-3-Hydroxyhexadecanoyl-CoA + NAD+ <=> 3-Oxopalmitoyl-CoA + NADH + H+ (R04737, EC 1.1.1.35). Catalysed by 3-hydroxyacyl-CoA dehydrogenase / enoyl-CoA hydratase / 3-hydroxybutyryl-CoA epimerase: T261_1241.
(4) 3-Oxopalmitoyl-CoA <=> Tetradecanoyl-CoA + Acetyl-CoA. Tetradecanoyl-CoA + Acetyl-CoA <=> CoA + 3-Oxopalmitoyl-CoA (R03991, EC 2.3.1.16). Catalysed by acetyl-CoA acyltransferase: T261_2038, T261_5779.
(5) Tetradecanoyl-CoA => trans-Tetradec-2-enoyl-CoA. Tetradecanoyl-CoA + FAD <=> trans-Tetradec-2-enoyl-CoA + FADH2 (R03990, EC 1.3.3.6, 1.3.8.7, 1.3.8.8). Catalysed by acyl-CoA oxidase: T261_3448; acyl-CoA dehydrogenase: T261_0703, T261_06774, T261_7619, T261_2061, T261_1742; long-chain-acyl-CoA dehydrogenase: T261_1243, T261_5316.
(6) trans-Tetradec-2-enoyl-CoA <=> (S)-3-Hydroxytetradecanoyl-CoA. (S)-3-Hydroxytetradecanoyl-CoA <=> trans-Tetradec-2-enoyl-CoA + H2O (R04740, EC 4.2.1.17). Catalysed by enoyl-CoA hydratase: T261_2618; 3-hydroxyacyl-CoA dehydrogenase / enoyl-CoA hydratase / 3-hydroxybutyryl-CoA epimerase: T261_1241.
(7) (S)-3-Hydroxytetradecanoyl-CoA <=> 3-Oxotetradecanoyl-CoA. (S)-3-Hydroxytetradecanoyl-CoA + NAD+ <=> 3-Oxotetradecanoyl-CoA + NADH (R04739, EC 1.1.1.35). Catalysed by 3-hydroxyacyl-CoA dehydrogenase / enoyl-CoA hydratase / 3-hydroxybutyryl-CoA epimerase: T261_1241.
(8) 3-Oxotetradecanoyl-CoA <=> Lauroyl-CoA + Acetyl-CoA. Lauroyl-CoA + Acetyl-CoA <=> CoA + 3-Oxotetradecanoyl-CoA (R03858, EC 2.3.1.16). Catalysed by acetyl-CoA acyltransferase: T261_2038, T261_5779.
(9) Lauroyl-CoA => 2-trans-Dodecenoyl-CoA. Lauroyl-CoA + FAD <=> 2-trans-Dodecenoyl-CoA + FADH2 (R03857, EC 1.3.3.6, 1.3.8.7, 1.3.8.8). Catalysed by acyl-CoA oxidase: T261_3448; acyl-CoA dehydrogenase: T261_0703, T261_06774, T261_7619, T261_2061, T261_1742; long-chain-acyl-CoA dehydrogenase: T261_1243, T261_5316.
(10) 2-trans-Dodecenoyl-CoA <=> (S)-3-Hydroxydodecanoyl-CoA. (S)-3-Hydroxydodecanoyl-CoA <=> 2-trans-Dodecenoyl-CoA + H2O (R04170, EC 4.2.1.17). Catalysed by enoyl-CoA hydratase: T261_2618; 3-hydroxyacyl-CoA dehydrogenase / enoyl-CoA hydratase / 3-hydroxybutyryl-CoA epimerase: T261_1241.
(11) (S)-3-Hydroxydodecanoyl-CoA <=> 3-Oxododecanoyl-CoA. (S)-3-Hydroxydodecanoyl-CoA + NAD+ <=> 3-Oxododecanoyl-CoA + NADH + H+ (R04741, EC 1.1.1.35). Catalysed by 3-hydroxyacyl-CoA dehydrogenase / enoyl-CoA hydratase / 3-hydroxybutyryl-CoA epimerase: T261_1241.
(12) 3-Oxododecanoyl-CoA <=> Decanoyl-CoA + Acetyl-CoA. Decanoyl-CoA + Acetyl-CoA <=> CoA + 3-Oxododecanoyl-CoA (R04742, EC 2.3.1.16). Catalysed by acetyl-CoA acyltransferase: T261_2038, T261_5779.
(13) Decanoyl-CoA => trans-Dec-2-enoyl-CoA. Decanoyl-CoA + FAD <=> trans-Dec-2-enoyl-CoA + FADH2 (R04754, EC 1.3.3.6, 1.3.8.7, 1.3.8.8). Catalysed by acyl-CoA oxidase: T261_3448; acyl-CoA dehydrogenase: T261_0703, T261_06774, T261_7619, T261_2061, T261_1742; long-chain-acyl-CoA dehydrogenase: T261_1243, T261_5316.
(14) trans-Dec-2-enoyl-CoA <=> (S)-Hydroxydecanoyl-CoA. (S)-Hydroxydecanoyl-CoA <=> trans-Dec-2-enoyl-CoA + H2O (R04744, EC 4.2.1.17). Catalysed by enoyl-CoA hydratase: T261_2618; 3-hydroxyacyl-CoA dehydrogenase / enoyl-CoA hydratase / 3-hydroxybutyryl-CoA epimerase: T261_1241.
(15) (S)-Hydroxydecanoyl-CoA <=> 3-Oxodecanoyl-CoA. Reaction R04743. No gene is listed for this step.
(16) 3-Oxodecanoyl-CoA <=> Octanoyl-CoA + Acetyl-CoA. Octanoyl-CoA + Acetyl-CoA <=> CoA + 3-Oxodecanoyl-CoA (R03778, EC 2.3.1.16). Catalysed by acetyl-CoA acyltransferase: T261_2038, T261_5779.
(17) Octanoyl-CoA => trans-Oct-2-enoyl-CoA. Octanoyl-CoA + FAD <=> trans-Oct-2-enoyl-CoA + FADH2 (R03777, EC 1.3.3.6, 1.3.8.7, 1.3.8.8). Catalysed by acyl-CoA oxidase: T261_3448; acyl-CoA dehydrogenase: T261_0703, T261_06774, T261_7619, T261_2061, T261_1742; long-chain-acyl-CoA dehydrogenase: T261_1243, T261_5316.
(18) trans-Oct-2-enoyl-CoA <=> (S)-3-Hydroxyoctanoyl-CoA. (S)-3-Hydroxyoctanoyl-CoA <=> trans-Oct-2-enoyl-CoA + H2O (R04746, EC 4.2.1.17). Catalysed by enoyl-CoA hydratase: T261_2618; 3-hydroxyacyl-CoA dehydrogenase / enoyl-CoA hydratase / 3-hydroxybutyryl-CoA epimerase: T261_1241.
(19) (S)-3-Hydroxyoctanoyl-CoA <=> 3-Oxooctanoyl-CoA. (S)-3-Hydroxyoctanoyl-CoA + NAD+ <=> 3-Oxooctanoyl-CoA + NADH + H+ (R04745, EC 1.1.1.35). Catalysed by 3-hydroxyacyl-CoA dehydrogenase / enoyl-CoA hydratase / 3-hydroxybutyryl-CoA epimerase: T261_1241.
(20) 3-Oxooctanoyl-CoA <=> Hexanoyl-CoA + Acetyl-CoA. Hexanoyl-CoA + Acetyl-CoA <=> CoA + 3-Oxooctanoyl-CoA (R04747, EC 2.3.1.16). Catalysed by acetyl-CoA acyltransferase: T261_2038, T261_5779.
(21) Hexanoyl-CoA => trans-Hex-2-enoyl-CoA. Hexanoyl-CoA + FAD <=> trans-Hex-2-enoyl-CoA + FADH2 (R04751, EC 1.3.3.6, 1.3.8.7, 1.3.8.8). Catalysed by acyl-CoA oxidase: T261_3448; acyl-CoA dehydrogenase: T261_0703, T261_06774, T261_7619, T261_2061, T261_1742; long-chain-acyl-CoA dehydrogenase: T261_1243, T261_5316.
(22) trans-Hex-2-enoyl-CoA <=> (S)-Hydroxyhexanoyl-CoA. (S)-Hydroxyhexanoyl-CoA <=> trans-Hex-2-enoyl-CoA + H2O (R04749, EC 4.2.1.17). Catalysed by enoyl-CoA hydratase: T261_2618; 3-hydroxyacyl-CoA dehydrogenase / enoyl-CoA hydratase / 3-hydroxybutyryl-CoA epimerase: T261_1241.
(23) (S)-Hydroxyhexanoyl-CoA <=> 3-Oxohexanoyl-CoA. (S)-Hydroxyhexanoyl-CoA + NAD+ <=> 3-Oxohexanoyl-CoA + NADH + H+ (R04748, EC 1.1.1.35). Catalysed by 3-hydroxyacyl-CoA dehydrogenase / enoyl-CoA hydratase / 3-hydroxybutyryl-CoA epimerase: T261_1241.
(24) 3-Oxohexanoyl-CoA <=> Butanoyl-CoA + Acetyl-CoA. Acetyl-CoA + Butanoyl-CoA <=> CoA + 3-Oxohexanoyl-CoA (R01177, EC 2.3.1.16, 2.3.1.9). Catalysed by acetyl-CoA C-acetyltransferase: T261_5757, T261_5012, T261_7162, T261_0446, T261_2671, T261_1242; acetyl-CoA acyltransferase: T261_2038, T261_5779.
(25) Butanoyl-CoA => Crotonoyl-CoA. Butanoyl-CoA + FAD <=> FADH2 + Crotonoyl-CoA (R01175, EC 1.3.3.6, 1.3.8.7). Catalysed by acyl-CoA oxidase: T261_3448; acyl-CoA dehydrogenase: T261_0703, T261_06774, T261_7619, T261_2061, T261_1742.
(26) Crotonoyl-CoA <=> (S)-3-Hydroxybutanoyl-CoA. (S)-3-Hydroxybutanoyl-CoA <=> Crotonoyl-CoA + H2O (R03026, EC 4.2.1.17). Catalysed by enoyl-CoA hydratase: T261_2618; 3-hydroxyacyl-CoA dehydrogenase / enoyl-CoA hydratase / 3-hydroxybutyryl-CoA epimerase: T261_1241.
(27) (S)-3-Hydroxybutanoyl-CoA <=> Acetoacetyl-CoA. (S)-3-Hydroxybutanoyl-CoA + NAD+ <=> Acetoacetyl-CoA + NADH + H+ (R01975, EC 1.1.1.35). Catalysed by 3-hydroxyacyl-CoA dehydrogenase / enoyl-CoA hydratase / 3-hydroxybutyryl-CoA epimerase: T261_1241.
(28) Acetoacetyl-CoA <=> Acetyl-CoA. 2 Acetyl-CoA <=> CoA + Acetoacetyl-CoA (R00238, EC 2.3.1.16, 2.3.1.9). Catalysed by acetyl-CoA C-acetyltransferase: T261_5757, T261_5012, T261_7162, T261_0446, T261_2671, T261_1242; acetyl-CoA acyltransferase: T261_2038, T261_5779.

## Further reactions
* Hexadecanoic acid <=> Palmitoyl-CoA. ATP + Hexadecanoic acid + CoA <=> AMP + Palmitoyl-CoA + Diphosphate (R01280, EC 6.2.1.3). Catalysed by long-chain-fatty-acid---CoA ligase: T261_4556, T261_6036, T261_5243, T261_7150, T261_6526, T261_5507, T261_1643, T261_6480, T261_7625.
* (S)-3-Hydroxybutanoyl-CoA <=> (R)-3-Hydroxybutanoyl-CoA (R03276, EC 5.1.2.3). Catalysed by 3-hydroxyacyl-CoA dehydrogenase / enoyl-CoA hydratase / 3-hydroxybutyryl-CoA epimerase: T261_1241.
* Glutaryl-CoA => Crotonoyl-CoA. Glutaryl-CoA + FAD <=> FADH2 + Crotonoyl-CoA + CO2 (R02487, EC 1.3.8.6). Catalysed by glutaryl-CoA dehydrogenase: T261_6421.
* Primary alcohol <=> Aldehyde. Primary alcohol + NAD+ <=> Aldehyde + NADH + H+ (R00623, EC 1.1.1.1). Catalysed by S-(hydroxymethyl)glutathione dehydrogenase / alcohol dehydrogenase: T261_6505, T261_5785; alcohol dehydrogenase, propanol-preferring: T261_7419.
* Aldehyde <=> Fatty acid. Aldehyde + NAD+ + H2O <=> Fatty acid + NADH + H+ (R00631, EC 1.2.1.3). Catalysed by aldehyde dehydrogenase (NAD+): T261_6504, T261_3733, T261_0279, T261_3121, T261_5765.
* Fatty acid => alpha-Hydroxy fatty acid. [Reduced NADPH---hemoprotein reductase] + Fatty acid + Oxygen <=> alpha-Hydroxy fatty acid + [Oxidized NADPH---hemoprotein reductase] + H2O (R04121, EC 1.14.14.1). Catalysed by cytochrome P450 / NADPH-cytochrome P450 reductase: T261_1104.
* Oxidized rubredoxin => Reduced rubredoxin. 2 Reduced rubredoxin + NAD+ + H+ <=> 2 Oxidized rubredoxin + NADH (R02000, EC 1.18.1.3). Catalysed by 3-phenylpropionate/trans-cinnamate dioxygenase ferredoxin reductase component: T261_5627, T261_7130, T261_0231, T261_6061.

The pathway described above: Fatty acid degradation - Streptomyces lydicus A02
KEGG pathway sld00071
Class: Metabolism > Lipid metabolism

## Modules complete in this genome
* beta-Oxidation, acyl-CoA synthesis (M00086)
* beta-Oxidation (M00087)
